# Selenocompound metabolism - Pulveribacter suum
KEGG pathway melm00450
Organism: Pulveribacter suum (Prokaryotes > Bacteria > Betaproteobacteria > Pulveribacter)
Derived from the reference map by orthology, which does not show that the pathway is active here.
Class: Metabolism > Metabolism of other amino acids

[Reactions]
* L-Selenocysteine => L-Alanine + Hydrogen selenide. L-Selenocysteine + Reduced acceptor <=> Hydrogen selenide + L-Alanine + Acceptor (R03599, EC 4.4.1.16). Catalysed by cysteine desulfurase / selenocysteine lyase: C7H73_10320.
* Hydrogen selenide => Selenophosphoric acid. ATP + Hydrogen selenide + H2O <=> AMP + Selenophosphoric acid + Orthophosphate (R03595, EC 2.7.9.3). Catalysed by selenide, water dikinase: C7H73_12905.
* L-Seryl-tRNA(Sec) + Selenophosphoric acid => L-Selenocysteinyl-tRNA(Sec). L-Seryl-tRNA(Sec) + Selenophosphoric acid <=> L-Selenocysteinyl-tRNA(Sec) + Orthophosphate (R08219, EC 2.9.1.1). Catalysed by L-seryl-tRNA(Ser) seleniumtransferase: C7H73_04980.
* Selenate => Adenylyl selenate. ATP + Selenate <=> Diphosphate + Adenylyl selenate (R04929, EC 2.7.7.4). Catalysed by sulfate adenylyltransferase subunit 1: C7H73_11850; sulfate adenylyltransferase subunit 2: C7H73_11845.
* L-Selenocystathionine => Selenohomocysteine. L-Selenocystathionine + H2O <=> Selenohomocysteine + Ammonia + Pyruvate (R04941, EC 4.4.1.13). Catalysed by cysteine-S-conjugate beta-lyase: C7H73_10385.
* Selenohomocysteine => L-Selenomethionine. Selenohomocysteine + 5-Methyltetrahydropteroyltri-L-glutamate <=> L-Selenomethionine + Tetrahydropteroyltri-L-glutamate (R09365, EC 2.1.1.13, 2.1.1.14). Catalysed by 5-methyltetrahydrofolate--homocysteine methyltransferase: C7H73_02135, C7H73_02255; 5-methyltetrahydropteroyltriglutamate--homocysteine methyltransferase: C7H73_11780.
* L-Selenomethionine => Selenomethionyl-tRNA(Met). ATP + L-Selenomethionine + tRNA(Met) <=> AMP + Diphosphate + Selenomethionyl-tRNA(Met) (R04773, EC 6.1.1.10). Catalysed by methionyl-tRNA synthetase: C7H73_12925.
* Selenite => Hydrogen selenide. Hydrogen selenide + 3 NADP+ + 3 H2O <=> Selenite + 3 NADPH + 5 H+ (R03596, EC 1.8.1.9). Catalysed by thioredoxin reductase (NADPH): trxB (C7H73_05400), C7H73_11860.
* Methylselenic acid => Methaneselenol. 2 NADPH + 2 H+ + Methylselenic acid <=> 2 NADP+ + 2 H2O + Methaneselenol (R09372, EC 1.8.1.9). Catalysed by thioredoxin reductase (NADPH): trxB, C7H73_11860.
